Organism: Pedobacter endophyticus. Proteins placed by automatic annotation (unreviewed entries).

Sub-pathway: AMP from IMP
Step 1 of 2: adenylosuccinate synthase (EC 6.3.4.4). Genes: purA (IZT61_21715, A0A7S9PZG2)
  IMP + L-aspartate + GTP = N(6)-(1,2-dicarboxyethyl)-AMP + GDP + phosphate + 2 H(+) [RHEA:15753]
Step 2 of 2: adenylosuccinate lyase (EC 4.3.2.2). Genes: purB (IZT61_03820, A0A7S9L0T9)
  N(6)-(1,2-dicarboxyethyl)-AMP = fumarate + AMP [RHEA:16853]
  (2S)-2-[5-amino-1-(5-phospho-beta-D-ribosyl)imidazole-4-carboxamido]succinate = 5-amino-1-(5-phospho-beta-D-ribosyl)imidazole-4-carboxamide + fumarate [RHEA:23920]

Pathway: AMP biosynthesis via de novo pathway (purine metabolism) in Pedobacter endophyticus.
